Hyaluronan biosynthesis in Zonotrichia albicollis

Class: Glycan biosynthesis. Proteins placed by automatic annotation (unreviewed entries).

Member: hyaluronan synthase (EC 2.4.1.212). Genes: HAS2 (A0A8D2N8I6)
  N-acetyl-beta-D-glucosaminyl-(1->4)-[hyaluronan](n) + UDP-alpha-D-glucuronate = [hyaluronan](n+1) + UDP + H(+) [RHEA:12528]
  [hyaluronan](n) + UDP-N-acetyl-alpha-D-glucosamine = N-acetyl-beta-D-glucosaminyl-(1->4)-[hyaluronan](n) + UDP + H(+) [RHEA:20465]
